# RNA biosynthesis > transcriptional regulation > WRKY transcription factor activity

Organism: Elaeis guineensis
Source: MapMan bin assignment (PLAZA 5.0)

RNA biosynthesis > transcriptional regulation > WRKY transcription factor activity > transcription factor (WRKY) (99):
p5.00_sc00044_p0038 p5.00_sc00050_p0059 p5.00_sc00145_p0001 p5.00_sc00009_p0103 p5.00_sc00240_p0008 p5.00_sc00308_p0012 p5.00_sc00099_p0030 p5.00_sc00028_p0028 p5.00_sc00028_p0032 p5.00_sc00003_p0012 p5.00_sc00135_p0043 p5.00_sc00005_p0237 p5.00_sc00130_p0027 p5.00_sc00058_p0131 p5.00_sc00018_p0204 p5.00_sc00110_p0025 p5.00_sc00001_p0322 p5.00_sc00007_p0104 p5.00_sc00015_p0052 p5.00_sc00028_p0031 p5.00_sc00073_p0077 p5.00_sc00363_p0004 p5.00_sc00001_p0578 p5.00_sc00059_p0126 p5.00_sc00174_p0004
p5.00_sc00001_p0017 p5.00_sc00003_p0319 p5.00_sc00001_p0378 p5.00_sc00003_p0262 p5.00_sc00138_p0009 p5.00_sc00060_p0106 p5.00_sc00023_p0162 p5.00_sc00075_p0043 p5.00_sc00271_p0044 p5.00_sc00033_p0222 p5.00_sc00007_p0105 p5.00_sc00007_p0103 p5.00_sc00217_p0003 p5.00_sc00008_p0300 p5.00_sc00028_p0033 p5.00_sc00167_p0041 p5.00_sc00039_p0105 p5.00_sc00039_p0100 p5.00_sc00074_p0041 p5.00_sc00039_p0104 p5.00_sc00069_p0042 p5.00_sc00254_p0003 p5.00_sc00044_p0039 p5.00_sc00151_p0005 p5.00_sc00198_p0028
p5.00_sc00096_p0085 p5.00_sc00293_p0002 p5.00_sc00914_p0003 p5.00_sc00001_p0007 p5.00_sc00104_p0061 p5.00_sc00055_p0068 p5.00_sc00019_p0098 p5.00_sc00007_p0241 p5.00_sc00126_p0045 p5.00_sc00025_p0097 p5.00_sc00151_p0021 p5.00_sc00033_p0125 p5.00_sc00167_p0042 p5.00_sc00003_p0133 p5.00_sc00044_p0031 p5.00_sc00621_p0005 p5.00_sc00007_p0102 p5.00_sc00018_p0043 p5.00_sc00215_p0022 p5.00_sc00019_p0190 p5.00_sc21935_p0001 p5.00_sc00015_p0011 p5.00_sc03660_p0003 p5.00_sc00724_p0001 p5.00_sc00152_p0020
p5.00_sc00019_p0102 p5.00_sc00019_p0099 p5.00_sc00015_p0053 p5.00_sc00050_p0105 p5.00_sc00001_p0016 p5.00_sc00002_p0246 p5.00_sc00008_p0333 p5.00_sc00072_p0050 p5.00_sc00003_p0318 p5.00_sc00018_p0086 p5.00_sc00077_p0100 p5.00_sc00007_p0050 p5.00_sc00018_p0227 p5.00_sc00052_p0050 p5.00_sc00020_p0095 p5.00_sc00127_p0053 p5.00_sc00059_p0127 p5.00_sc00028_p0007 p5.00_sc00002_p0045 p5.00_sc00118_p0014 p5.00_sc00033_p0094 p5.00_sc00059_p0115 p5.00_sc00560_p0006 p5.00_sc00018_p0024

RNA biosynthesis > transcriptional regulation > WRKY transcription factor activity > WRKY-regulatory transcriptional co-factor (VQ) (5):
p5.00_sc00001_p0955, p5.00_sc00026_p0099, p5.00_sc00059_p0082, p5.00_sc00135_p0024, p5.00_sc00310_p0001

Identifier: 15.5.22
Parent bin: RNA biosynthesis > transcriptional regulation
Child terms with annotated genes: RNA biosynthesis > transcriptional regulation > WRKY transcription factor activity > transcription factor (WRKY) (99); RNA biosynthesis > transcriptional regulation > WRKY transcription factor activity > WRKY-regulatory transcriptional co-factor (VQ) (5)
